Purine salvage in Candidatus Nitrosopelagicus brevis CN25

Genome GCF_000812185.1 (Nitrososphaerota); 2 of 5 orthologous groups present.

- XapA, Purine nucleoside phosphorylase (COG0005; EC 2.4.2.1): T478_RS01845 (WP_048104733.1, 263 aa)
- Apt, Adenine/guanine phosphoribosyltransferases (COG0503; EC 2.4.2.7): T478_RS01850 (WP_048104735.1, 170 aa)
Not found in this genome: DeoD (COG0813), HptA (COG0634), Hpt1 (COG2236)
